Protein lipoylation via endogenous pathway in Pseudomonas segetis

Class: Protein modification. Proteins placed by automatic annotation (unreviewed entries).

Sub-pathway: protein N(6)-(lipoyl)lysine from octanoyl-[acyl-carrier-protein]
Step 1 of 2: lipoyl(octanoyl) transferase (EC 2.3.1.181). Genes: lipB (SAMN05216255_3260, A0A239H258)
  octanoyl-[ACP] + L-lysyl-[protein] = N(6)-octanoyl-L-lysyl-[protein] + holo-[ACP] + H(+) [RHEA:17665]
Step 2 of 2: lipoyl synthase (EC 2.8.1.8). Genes: lipA (SAMN05216255_3259, A0A239H370)
  [[Fe-S] cluster scaffold protein carrying a second [4Fe-4S](2+) cluster] + N(6)-octanoyl-L-lysyl-[protein] + 2 oxidized [2Fe-2S]-[ferredoxin] + 2 S-adenosyl-L-methionine + 4 H(+) = [[Fe-S] cluster scaffold protein] + N(6)-[(R)-dihydrolipoyl]-L-lysyl-[protein] + 4 Fe(3+) + 2 hydrogen sulfide + 2 5'-deoxyadenosine + 2 L-methionine + 2 reduced [2Fe-2S]-[ferredoxin] [RHEA:16585]
